One subsystem of phaeogem Schizocladia ischiensis, a genome-scale metabolic model of Schizocladia ischiensis: 4 reactions and 44 genes.

1. phytol dehydrogenase
   phytol + NAD+ → phytenal + NADH + H+  (cytosol)
   Genes: (S_ischiensis_contig19_4997_1) or (S_ischiensis_contig67_17594_1) or (S_ischiensis_contig19_4939_1) or (S_ischiensis_contig56_15522_1) or (S_ischiensis_contig5_14386_1) or (S_ischiensis_contig15_3852_1) or (S_ischiensis_contig41_12506_1) or (S_ischiensis_contig1_560_1) or (S_ischiensis_contig30_9800_1) or (S_ischiensis_contig10_1454_1) or (S_ischiensis_contig58_15940_1)

2. RXN66-479
   phytenal + NAD+ + H2O → phytenate + NADH + 2 H+  (cytosol)
   Genes: (S_ischiensis_contig31_9859_1) or (S_ischiensis_contig46_13437_1 and S_ischiensis_contig46_13438_1) or (S_ischiensis_contig3_8983_1) or (S_ischiensis_contig33_10277_1) or (S_ischiensis_contig21_6539_1) or (S_ischiensis_contig46_13437_1) or (S_ischiensis_contig8_19718_1) or (S_ischiensis_contig46_13438_1) or (S_ischiensis_contig21_6538_1 and S_ischiensis_contig21_6540_1) or (S_ischiensis_contig11_2087_1) or (S_ischiensis_contig21_6538_1) or (S_ischiensis_contig21_6540_1) or (S_ischiensis_contig8_19717_1) or (S_ischiensis_contig12_2755_1 and S_ischiensis_contig62_17103_1) or (S_ischiensis_contig50_14727_1) or (S_ischiensis_contig85_20153_1) or (S_ischiensis_contig26_8081_1)

3. phytenoyl-CoA synthetase
   phytenate + ATP + CoA → phytenoyl-CoA + AMP + diphosphate  (cytosol)
   Genes: (S_ischiensis_contig22_6850_1) or (S_ischiensis_contig23_6979_1) or (S_ischiensis_contig7_18294_1) or (S_ischiensis_contig6_16451_1) or (S_ischiensis_contig28_8446_1) or (S_ischiensis_contig56_15552_1) or (S_ischiensis_contig5_14099_1) or (S_ischiensis_contig67_17565_1) or (S_ischiensis_contig5_14100_1) or (S_ischiensis_contig5_14496_1) or (S_ischiensis_contig23_7030_1) or (S_ischiensis_contig57_15800_1)

4. RXN66-482
   phytenoyl-CoA + NADPH + H+ → phytanoyl-CoA + NADP+  (cytosol)
   Genes: (S_ischiensis_contig13_3156_1) or (S_ischiensis_contig34_10615_1) or (S_ischiensis_contig3_9115_1) or (S_ischiensis_contig9_20738_1) or (S_ischiensis_contig50_14648_1)

Subsystem: phytol degradation